Escherichia coli EC590
======================

Carbohydrate-active enzymes of this genome, by CAZy family (locus or protein name [GenBank protein]).
Taxonomy ID: 562
Lineage: cellular organisms; Bacteria; Pseudomonadati; Pseudomonadota; Gammaproteobacteria; Enterobacterales; Enterobacteriaceae; Escherichia
Glycoside Hydrolases (GH) in 46 proteins; GlycosylTransferases (GT) in 42 proteins; Carbohydrate Esterases (CE) in 5 proteins; Carbohydrate-Binding Modules (CBM) in 9 proteins

GH1
  BAY41_07035 [ANO31536.1]
  BAY41_06010 [ANO31527.1]
  BAY41_01800 [ANO27674.1]
GH2
  BAY41_05190 [ANO28304.1]
  BAY41_19315 (LacZ) [ANO30837.1]
  BAY41_12680 [ANO29640.1]
GH3
  BAY41_15190 [ANO30095.1]
  BAY41_09780 [ANO29133.1]
GH4
  BAY41_12065 [ANO29530.1]
  BAY41_22530 [ANO31421.1]
  BAY41_02025 (fragment) [ANO27715.1]
GH8
  BAY41_02870 (fragment) [ANO27877.1]
GH13
  BAY41_02630 [ANO27831.1]
  BAY41_21885 [ANO31300.1]
  BAY41_10990 [ANO29333.1]
  BAY41_14050 [ANO29894.1]
GH23
  BAY41_07705 [ANO28750.1]
  BAY41_05700 [ANO28397.1]
  BAY41_21040 [ANO31663.1]
  BAY41_14715 (EmtA) [ANO30011.1]
GH23+CBM50+CBM50
  BAY41_19845 [ANO30933.1]
GH24
  BAY41_16665 [ANO30361.1]
  BAY41_12985 [ANO29698.1]
GH25
  BAY41_09940 [ANO29163.1]
GH31
  BAY41_01010 [ANO27540.1]
  BAY41_02190 [ANO27745.1]
GH37
  BAY41_14695 [ANO30007.1]
  BAY41_02935 [ANO27888.1]
GH38
  BAY41_17425 [ANO30492.1]
GH39
  BAY41_10185 [ANO29204.1]
GH63
  BAY41_05170 [ANO28300.1]
GH65
  BAY41_14015 [ANO29887.1]
GH73
  BAY41_02635 [ANO27832.1]
  BAY41_15320 [ANO30119.1]
GH77
  BAY41_03460 [ANO27987.1]
GH102
  BAY41_06515 [ANO28542.1]
GH103
  BAY41_07110 [ANO28653.1]
GH186
  BAY41_15485 (MdoG) [ANO30151.1]
  BAY41_13695 (MdoD) [ANO29830.1]
GHnc
  BAY41_06295 (fragment) [ANO28503.1]
  BAY41_15240 [ANO30104.1]
GT2
  BAY41_15480 [ANO31617.1]
  BAY41_02860 (BcsA) [ANO27875.1]
  BAY41_09130 [ANO29012.1]
  BAY41_02390 [ANO27784.1]
  BAY41_15625 [ANO30174.1]
  BAY41_10205 [ANO29208.1]
  BAY41_19235 [ANO30823.1]
GT4
  BAY41_10270 (fragment) [ANO31565.1]
  BAY41_02315 [ANO27770.1]
  BAY41_02330 [ANO27773.1]
  BAY41_10200 [ANO29207.1]
  BAY41_18270 [ANO31642.1]
  BAY41_02355 [ANO27777.1]
  BAY41_18285 [ANO30644.1]
  BAY41_10195 [ANO29206.1]
  BAY41_10180 [ANO31564.1]
GT5
  BAY41_03400 [ANO27975.1]
GT8
  BAY41_02335 [ANO27774.1]
  BAY41_02325 [ANO27772.1]
GT9
  BAY41_02365 [ANO27779.1]
  BAY41_02370 [ANO27780.1]
  BAY41_02310 [ANO27769.1]
GT19
  BAY41_19995 [ANO30957.1]
GT20
  BAY41_11210 [ANO29373.1]
GT26
  BAY41_01440 [ANO27613.1]
GT28
  BAY41_20455 [ANO31045.1]
GT30
  BAY41_02305 [ANO27768.1]
GT35
  BAY41_03455 [ANO27986.1]
  BAY41_03405 [ANO27976.1]
GT51
  BAY41_03565 [ANO28007.1]
  BAY41_20155 [ANO30988.1]
  BAY41_04530 [ANO28185.1]
  BAY41_07900 [ANO28787.1]
GT56
  BAY41_01450 [ANO27615.1]
GT73
  BAY41_02350 [ANO27776.1]
GT83
  BAY41_09115 [ANO29009.1]
GT119
  BAY41_20460 [ANO31046.1]
  BAY41_17930 [ANO30580.1]
GT120
  BAY41_01445 [ANO27614.1]
GT121
  BAY41_02360 [ANO27778.1]
GTnc
  BAY41_10210 [ANO29209.1]
GTnc+GTnc
  BAY41_18255 [ANO30640.1]
CE4+GH153
  BAY41_15620 (PgaB) [ANO30173.1]
CE8
  BAY41_17180 [ANO30459.1]
CE9
  BAY41_17740 [ANO30550.1]
CE11
  BAY41_20425 [ANO31039.1]
CEnc
  BAY41_21480 [ANO31226.1]
CBM5+CBM5+CBM5+CBM5+CBM5+GH18
  BAY41_03860 [ANO28065.1]
CBM34+GH13
  BAY41_19040 [ANO30787.1]
CBM48+GH13
  BAY41_03390 [ANO27973.1]
  BAY41_03385 [ANO27972.1]
CBM50
  BAY41_11400 [ANO29409.1]
  BAY41_06895 (NlpD) [ANO28614.1]
  BAY41_07290 [ANO28684.1]
  BAY41_06195 [ANO28488.1]